FMN biosynthesis in Sylvietta virens

Class: Cofactor biosynthesis. Proteins placed by automatic annotation (unreviewed entries).

Sub-pathway: FMN from riboflavin (ATP route)
Step 1 of 1: riboflavin kinase (EC 2.7.1.26). Genes: Rfk (SYLVIR_R14082, A0A7L0L6Z9)
  riboflavin + ATP = FMN + ADP + H(+) [RHEA:14357]
